Organism: Equus caballus

Ligands in cell-cell communication lists:
- NRXN1: listed by ConnectomeDB2025; inferred from the human pair; PMID 32434929
- NRXN2: listed by ConnectomeDB2025; inferred from the human pair; PMID 32434929
- NRXN3: listed by ConnectomeDB2025; inferred from the human pair; PMID 32434929

Receptor: CLSTN3